Organism: Streptomonospora nanhaiensis. Proteins placed by automatic annotation (unreviewed entries).

Sub-pathway: FMN from riboflavin (ATP route)
Step 1 of 1: riboflavin kinase (EC 2.7.1.26); FAD synthase (EC 2.7.7.2). Genes: HNR12_004448 (A0A853BUJ5)
  riboflavin + ATP = FMN + ADP + H(+) [RHEA:14357]
  FMN + ATP + H(+) = FAD + diphosphate [RHEA:17237]

Pathway: FMN biosynthesis (cofactor biosynthesis) in Streptomonospora nanhaiensis.
